NAD(+) biosynthesis in Alkalispirillum mobile

Class: Cofactor biosynthesis. Proteins placed by automatic annotation (unreviewed entries).

Sub-pathway: iminoaspartate from L-aspartate (oxidase route)
Step 1 of 1: L-aspartate oxidase (EC 1.4.3.16). Genes: DFR31_0197 (A0A498C2Q0)
  L-aspartate + O2 = iminosuccinate + H2O2 [RHEA:25876]

Sub-pathway: nicotinate D-ribonucleotide from nicotinate
Step 1 of 1: nicotinate phosphoribosyltransferase (EC 6.3.4.21). Genes: DFR31_0753 (A0A498C3V8)
  5-phospho-alpha-D-ribose 1-diphosphate + nicotinate + ATP + H2O = nicotinate beta-D-ribonucleotide + ADP + phosphate + diphosphate [RHEA:36163]

Sub-pathway: quinolinate from iminoaspartate
Step 1 of 1: quinolinate synthase (EC 2.5.1.72). Genes: DFR31_0889 (A0A498C9I8)
  iminosuccinate + dihydroxyacetone phosphate = quinolinate + phosphate + 2 H2O + H(+) [RHEA:25888]

Sub-pathway: nicotinate D-ribonucleotide from quinolinate
Step 1 of 1: nicotinate-nucleotide diphosphorylase (carboxylating) (EC 2.4.2.19). Genes: DFR31_1666 (A0A498C8E5)
  nicotinate beta-D-ribonucleotide + CO2 + diphosphate = quinolinate + 5-phospho-alpha-D-ribose 1-diphosphate + 2 H(+) [RHEA:12733]

Sub-pathway: deamido-NAD(+) from nicotinate D-ribonucleotide
Step 1 of 1: nicotinate-nucleotide adenylyltransferase (EC 2.7.7.18). Genes: nadD (DFR31_1274, A0A498CG75)
  nicotinate beta-D-ribonucleotide + ATP + H(+) = deamido-NAD(+) + diphosphate [RHEA:22860]

Sub-pathway: NAD(+) from deamido-NAD(+) (L-Gln route)
Step 1 of 1: NAD(+) synthase (glutamine-hydrolyzing) (EC 6.3.5.1). Genes: nadE (DFR31_2069, A0A498BY34)
  deamido-NAD(+) + L-glutamine + ATP + H2O = L-glutamate + AMP + diphosphate + NAD(+) + H(+) [RHEA:24384]
